Bacterial secretion system - Vallitalea pronyensis
KEGG pathway vpy03070
Organism: Vallitalea pronyensis (Prokaryotes > Bacteria > Clostridia > Vallitalea)
Derived from the reference map by orthology, which does not show that the pathway is active here.
Class: Environmental Information Processing > Membrane transport

## Genes
- secD (HZI73_16090): protein translocase subunit SecD [K12257]
- secE (HZI73_03805): preprotein translocase subunit SecE [K03073]
- secG (HZI73_18300): preprotein translocase subunit SecG [K03075]
- secY (HZI73_03975): preprotein translocase subunit SecY [K03076]
- yajC (HZI73_16125): preprotein translocase subunit YajC [K03210]
- HZI73_01750: YidC/Oxa1 family membrane protein insertase [K03217]
- yidC (HZI73_15515): membrane protein insertase YidC [K03217]
- secA (HZI73_22785): preprotein translocase subunit SecA [K03070; EC 7.4.2.8]
- ftsY (HZI73_11915): signal recognition particle-docking protein FtsY [K03110]
- ffh (HZI73_11995): signal recognition particle protein [K03106; EC 3.6.5.4]
